# maker-scaffold937-augustus-gene-0.44 targets

Organism: Eragrostis tef
Source: PlantRegMap
Method: promoter motif matches that lie in conserved elements or pass the FunTFBS conservation filter

Targets with a functional binding site (FunTFBS) (10):
augustus_masked-scaffold7352-abinit-gene-0.1 maker-scaffold115-snap-gene-2.41 maker-scaffold130-snap-gene-0.32 maker-scaffold2565-augustus-gene-0.33 maker-scaffold372-augustus-gene-0.28 maker-scaffold3722-augustus-gene-1.39 maker-scaffold51-snap-gene-1.61 maker-scaffold617-snap-gene-1.40 snap_masked-scaffold1101-abinit-gene-1.28 snap_masked-scaffold8281-abinit-gene-0.11

Targets with a motif in a conserved element (34):
augustus_masked-scaffold1199-abinit-gene-1.4, augustus_masked-scaffold1820-abinit-gene-0.4, augustus_masked-scaffold894-abinit-gene-0.1, maker-scaffold1493-snap-gene-1.38, maker-scaffold1513-augustus-gene-0.29, maker-scaffold1576-snap-gene-0.59, maker-scaffold2046-snap-gene-0.45, maker-scaffold2130-augustus-gene-0.23, maker-scaffold219-augustus-gene-1.35, maker-scaffold2485-snap-gene-0.40, maker-scaffold2746-snap-gene-0.36, maker-scaffold2782-augustus-gene-0.48, maker-scaffold2782-snap-gene-0.52, maker-scaffold2908-snap-gene-0.17, maker-scaffold2910-augustus-gene-1.47, maker-scaffold3140-augustus-gene-1.50, maker-scaffold3710-snap-gene-0.32, maker-scaffold3761-augustus-gene-0.40, maker-scaffold3820-augustus-gene-0.50, maker-scaffold3842-augustus-gene-1.22, maker-scaffold4090-snap-gene-1.27, maker-scaffold425-augustus-gene-0.34, maker-scaffold4253-augustus-gene-0.37, maker-scaffold4392-augustus-gene-1.16, maker-scaffold4802-augustus-gene-1.22,
maker-scaffold482-augustus-gene-0.32, maker-scaffold5041-augustus-gene-1.41, maker-scaffold6175-augustus-gene-0.34, maker-scaffold7094-augustus-gene-0.9, maker-scaffold8550-snap-gene-0.8, maker-scaffold8886-snap-gene-0.26, maker-scaffold9978-snap-gene-0.58, snap_masked-scaffold3009-abinit-gene-0.14, snap_masked-scaffold3820-abinit-gene-0.30
